A KEGG organism pathway
Organism: Acidiferrobacter thiooxydans (Prokaryotes > Bacteria > other Gammaproteobacteria > Acidiferrobacter)
Derived from the reference map by orthology, which does not show that the pathway is active here.
Only part of this genome's gene assignments is listed here.

[Reactions]
* epsilon-Caprolactone => 6-Hydroxyhexanoic acid. epsilon-Caprolactone + H2O <=> 6-Hydroxyhexanoic acid (R03751, EC 3.1.1.17). Catalysed by gluconolactonase: A9R16_011050.
* 5-Carboxy-2-pentenoyl-CoA => (3S)-3-Hydroxyadipyl-CoA. 5-Carboxy-2-pentenoyl-CoA + H2O <=> (3S)-3-Hydroxyadipyl-CoA (R06942, EC 4.2.1.17). Catalysed by 3-hydroxyacyl-CoA dehydrogenase / enoyl-CoA hydratase / 3-hydroxybutyryl-CoA epimerase: A9R16_015125.
* (3S)-3-Hydroxyadipyl-CoA => 3-Oxoadipyl-CoA. (3S)-3-Hydroxyadipyl-CoA + NAD+ <=> 3-Oxoadipyl-CoA + NADH + H+ (R06941, EC 1.1.1.35). Catalysed by 3-hydroxyacyl-CoA dehydrogenase / enoyl-CoA hydratase / 3-hydroxybutyryl-CoA epimerase: A9R16_015125.

Name of this pathway: Caprolactam degradation - Acidiferrobacter thiooxydans
KEGG pathway aty00930
Class: Metabolism > Xenobiotics biodegradation and metabolism
